Organism: Chlamydia felis Fe/C-56. Proteins placed by automatic annotation (unreviewed entries).

Member: beta-ketoacyl-[acyl-carrier-protein] synthase III (EC 2.3.1.180). Genes: fabH (CF0523, Q254J3)
  malonyl-[ACP] + acetyl-CoA + H(+) = 3-oxobutanoyl-[ACP] + CO2 + CoA [RHEA:12080]
Member: 3-oxoacyl-[acyl-carrier-protein] reductase (EC 1.1.1.100). Genes: fabG1 (CF0521, Q254J5)
  a (3R)-hydroxyacyl-[ACP] + NADP(+) = a 3-oxoacyl-[ACP] + NADPH + H(+) [RHEA:17397]
Member: beta-ketoacyl-[acyl-carrier-protein] synthase I (EC 2.3.1.41); beta-ketoacyl-[acyl-carrier-protein] synthase II (EC 2.3.1.179). Genes: fabF (CF0163, Q255V3)
  a fatty acyl-[ACP] + malonyl-[ACP] + H(+) = a 3-oxoacyl-[ACP] + holo-[ACP] + CO2 [RHEA:22836]
  (9Z)-hexadecenoyl-[ACP] + malonyl-[ACP] + H(+) = 3-oxo-(11Z)-octadecenoyl-[ACP] + holo-[ACP] + CO2 [RHEA:55040]
Other members. Genes: accB (CF0455, Q254R1)

Pathway: fatty acid biosynthesis (lipid metabolism) in Chlamydia felis Fe/C-56.
